Pathway: Porphyrin metabolism - Leishmania braziliensis
KEGG pathway lbz00860
Organism: Leishmania braziliensis (Eukaryotes > Protists > Euglenozoa > Kinetoplasts)
The steps and any description are KEGG's general ones. This genome's genes are matched to them by orthology.
Class: Metabolism > Metabolism of cofactors and vitamins

Porphyrins are a group of chemical compounds with the backbone ring structure consisting of four linked pyrrole units. Metal complexes of porphyrins, as well as those of corrinoids with the one-carbon shorter ring structure, play important biological roles. They include iron-containing heme, magnesium-containing chlorophyll, nickel-containing coenzyme F430 and cobalt-containing cobamide (such as vitamin B12 coenzyme) as shown in this map.

## Reactions
  L-Glutamate => L-Glutamyl-tRNA(Glu). tRNA(Glu) + L-Glutamate + ATP <=> L-Glutamyl-tRNA(Glu) + Diphosphate + AMP (R05578, EC 6.1.1.17). Catalysed by glutamyl-tRNA synthetase: LBRM_30_3280.
  Coproporphyrinogen III => Protoporphyrinogen IX. Coproporphyrinogen III + Oxygen <=> Protoporphyrinogen IX + 2 CO2 + 2 H2O (R03220, EC 1.3.3.3). Catalysed by coproporphyrinogen III oxidase: LBRM_06_1260.
  Protoporphyrinogen IX => Protoporphyrin. Protoporphyrinogen IX + 3 Quinone <=> Protoporphyrin + 3 Hydroquinone (R09489, EC 1.3.5.3). Catalysed by menaquinone-dependent protoporphyrinogen oxidase: LBRM_06_1270.
  Protoporphyrin => Heme. Protoporphyrin + Fe2+ <=> Heme + 2 H+ (R00310, EC 4.98.1.1). Catalysed by protoporphyrin/coproporphyrin ferrochelatase: LBRM_17_1610.
  Coproporphyrin III => Fe-coproporphyrin III. Fe-coproporphyrin III + 2 H+ <=> Coproporphyrin III + Fe2+ (R11329, EC 4.99.1.9). Catalysed by protoporphyrin/coproporphyrin ferrochelatase: LBRM_17_1610.
  Fe2+ => Fe3+. Oxygen + 4 Fe2+ + 4 H+ <=> 4 Fe3+ + 2 H2O (R00078, EC 1.16.3.1). Catalysed by frataxin: LBRM_25_0940.
  Heme => Heme O. Heme + H2O + trans,trans-Farnesyl diphosphate <=> Heme O + Diphosphate (R07411, EC 2.5.1.141). Catalysed by heme o synthase: LBRM_23_1760.
  Heme O => Heme A. Heme O + H2O + 2 Acceptor <=> Heme A + 2 Reduced acceptor (R07412, EC 1.17.99.9). Catalysed by heme a synthase: LBRM_28_2890.

## Compounds on the reference map, across all species
L-Glutamate; Heme; Glycine; L-Threonine; Cobamide coenzyme; 5-Aminolevulinate; Bilirubin; Biliverdin; Cytochrome c; Cob(II)alamin; Siroheme; Cob(I)alamin; Porphobilinogen; Aquacob(III)alamin; Hydroxymethylbilane; Uroporphyrinogen III; Protoporphyrinogen IX; Hemoglobin; Chlorophyllide; Protoporphyrin; Precorrin 2; Uroporphyrin III; 4,5-Dioxopentanoate; Cyanocobalamin; Protochlorophyllide; L-Glutamyl-tRNA(Glu); Transferrin[Fe(II)]2; Dimethylbenzimidazole; Transferrin[Fe(III)]2; (R)-1-Aminopropan-2-ol; Coproporphyrinogen III; Aminoimidazole ribotide; Magnesium protoporphyrin; (S)-4-Amino-5-oxopentanoate; D-1-Aminopropan-2-ol O-phosphate; Magnesium protoporphyrin monomethyl ester; N1-(5-Phospho-alpha-D-ribosyl)-5,6-dimethylbenzimidazole; Chlorophyll a; Chlorophyll b; Uroporphyrinogen I; Uroporphyrin I; Coproporphyrinogen I; Coproporphyrin I; Coproporphyrin III; Precorrin 3A; Cobyrinate; Cobinamide; alpha-Ribazole; Coenzyme F430; Sirohydrochlorin; Apoferritin; Apotransferrin; Oxyhemoglobin; Myoglobin; Cytochrome a; Catalase; Peroxidase; (3Z)-Phycocyanobilin; Bilirubin beta-diglucuronide; L-Urobilinogen; I-Urobilinogen; D-Urobilinogen; L-Urobilin; Urobilin; D-Urobilin; Pheophytin a; Bacteriopheophytin; (3Z)-Phycoerythrobilin; (3Z)-Phytochromobilin; Precorrin 6Y; Precorrin 6X; Hydrogenobyrinate; Precorrin 3B; Precorrin 4; Precorrin 8X; Precorrin 5; Hydrogenobyrinate a,c diamide; Cob(II)yrinate a,c diamide; Cob(I)yrinate a,c diamide; Adenosyl cobyrinate a,c diamide; Adenosyl cobyrinate hexaamide; Adenosyl cobinamide; Adenosyl cobinamide phosphate; Adenosine-GDP-cobinamide; Bacteriochlorophyll a; Bacteriochlorophyll b; Cobalt-sirohydrochlorin; Cobalt-precorrin 4; Cobalt-precorrin 6; Cobalt-dihydro-precorrin 6; Cobalt-precorrin 8; 15,16-Dihydrobiliverdin; 13(1)-Hydroxy-magnesium-protoporphyrin IX 13-monomethyl ester; 13(1)-Oxo-magnesium-protoporphyrin IX 13-monomethyl ester; Divinylprotochlorophyllide; Divinyl chlorophyllide a; Divinylchlorophyll a; Zn-Bacteriochlorophyll a; L-Threonine O-3-phosphate; Fe2+; Fe3+; Heme A; Heme O; Cobalt-precorrin 5A; Cobalt-precorrin 5B; Cobalt-precorrin 7; 7(1)-Hydroxychlorophyllide a; Chlorophyllide b; Cobalt-factor III; Pheophorbide a; Red chlorophyll catabolite; Pyropheophorbide a; Primary fluorescent chlorophyll catabolite; 7(1)-Hydroxychlorophyll a; 3-Vinylbacteriochlorophyllide a; 3-Hydroxyethylbacteriochlorophyllide a; 3-Hydroxyethylchlorophyllide a; Bacteriochlorophyllide a; Bacteriochlorophyllide b; 8-Ethyl-12-methyl-3-vinylbacteriochlorophyllide d; Bacteriochlorophyllide d; Bacteriochlorophyllide c; Bacteriochlorophyll d; Bacteriochlorophyll c; Ferritin; 5-Oxo-delta-bilirubin; Geranylgeranyl bacteriochlorophyllide a; Fe-coproporphyrin III; 8,12-Diethyl-3-vinylbacteriochlorophyllide d; 12-Ethyl-8-propyl-3-vinylbacteriochlorophyllide d; 12-Ethyl-8-isobutyl-3-vinylbacteriochlorophyllide d; 8-Ethyl-12-methylbacteriochlorophyllide d; 8,12-Diethylbacteriochlorophyllide d; 12-Ethyl-8-propylbacteriochlorophyllide d; 12-Ethyl-8-isobutylbacteriochlorophyllide d; Geranylgeranyl bacteriochlorophyllide b; Nickel-sirohydrochlorin; Nickel-sirohydrochlorin a,c-diamide; 15,17(3)-Seco-F430-17(3)-acid; Bacteriochlorophyllide e; Biliverdin-IX-delta; Biliverdin-IX-beta; 5-Hydroxybenzimidazole; 12,18-Didecarboxysiroheme; Dihydro-heme d1; Heme d1; 5-Methoxybenzimidazole; 5-Methoxy-6-methylbenzimidazole

## Related pathways
  Purine metabolism; Alanine, aspartate and glutamate metabolism; Glycine, serine and threonine metabolism; Riboflavin metabolism
